AMP biosynthesis via de novo pathway in Hericium alpestre

Class: Purine metabolism. Proteins placed by automatic annotation (unreviewed entries).

Sub-pathway: AMP from IMP
Step 1 of 2: adenylosuccinate synthase (EC 6.3.4.4). Genes: EWM64_g3997 (A0A4Y9ZYV6)
  IMP + L-aspartate + GTP = N(6)-(1,2-dicarboxyethyl)-AMP + GDP + phosphate + 2 H(+) [RHEA:15753]
